One subsystem of Brevinema_sp__NWS_MAG_00003__testmultiplegenomes_RAST_fbamodel_SEED_model (TheMEMOLab/SalmonMicrobialGenomeAtlas_SMGA), a genome-scale metabolic model of Brevinema sp.: 3 reactions and 3 genes.
The model file names no subsystems; reactions are grouped by the subsystem or pathway that their identifiers have in BiGG, VMH, KEGG or MetaCyc, so a group may be only a fragment of its pathway.

- ATP + L-Alanine + UDP-MurNAc -> ADP + Phosphate + H+ + UDP-N-acetylmuramoyl-L-alanine in the cytosol_0. UDP-N-acetylmuramate:L-alanine ligase (ADP-forming) (EC 6.3.2.8), encoded by Brevinema_sp._NWS_MAG_00003__testmultiplegenomes.RAST.CDS.537.
- ATP + D-Glutamate + UDP-N-acetylmuramoyl-L-alanine -> ADP + Phosphate + H+ + UDP-N-acetylmuramoyl-L-alanyl-D-glutamate in the cytosol_0. UDP-N-acetylmuramoyl-L-alanine:D-glutamate ligase(ADP-forming) (EC 6.3.2.9), encoded by Brevinema_sp._NWS_MAG_00003__testmultiplegenomes.RAST.CDS.173.
- L-Glutamate <-> D-Glutamate in the cytosol_0. glutamate racemase (EC 5.1.1.3), encoded by Brevinema_sp._NWS_MAG_00003__testmultiplegenomes.RAST.CDS.672.

Genes: Brevinema_sp._NWS_MAG_00003__testmultiplegenomes.RAST.CDS.537, Brevinema_sp._NWS_MAG_00003__testmultiplegenomes.RAST.CDS.173, Brevinema_sp._NWS_MAG_00003__testmultiplegenomes.RAST.CDS.672

Subsystem: D-Glutamine and D-glutamate metabolism